Organism: Chenopodium quinoa
Source: MapMan bin assignment (MapMan store resource 546)

Genes assigned to this bin (8):
aur62005385-ra, aur62014047-ra, aur62016147-ra, aur62029893-ra, aur62033813-ra, aur62035063-ra, aur62042949-ra, aur62043576-ra

MapMan bin: Vesicle trafficking > endocytic trafficking > ubiquitylated cargo adaptation > cargo deubiquitination > deubiquitinase (AMSH)
Identifier: 22.3.2.2.1
Parent bin: Vesicle trafficking > endocytic trafficking > ubiquitylated cargo adaptation > cargo deubiquitination
